GDP-alpha-D-mannose biosynthesis in Meleagris gallopavo

Class: Nucleotide-sugar biosynthesis. Proteins placed by automatic annotation (unreviewed entries).

Sub-pathway: alpha-D-mannose 1-phosphate from D-fructose 6-phosphate
Step 1 of 2: mannose-6-phosphate isomerase (EC 5.3.1.8). Genes: MPI (G1MTS9)
  D-mannose 6-phosphate = D-fructose 6-phosphate [RHEA:12356]
Step 2 of 2: phosphomannomutase (EC 5.4.2.8). Genes: PMM2 (G1N8U5), PMM1 (G1NHS1)
  alpha-D-mannose 1-phosphate = D-mannose 6-phosphate [RHEA:11140]
